Furfural degradation - Aquincola tertiaricarbonis
KEGG pathway ater00365
Organism: Aquincola tertiaricarbonis (Prokaryotes > Bacteria > Betaproteobacteria > Aquincola)
The steps and any description are KEGG's general ones. This genome's genes are matched to them by orthology.
Class: Metabolism > Xenobiotics biodegradation and metabolism

Reactions
  2-Furoate => 2-Furoyl-CoA. ATP + 2-Furoate + CoA <=> AMP + Diphosphate + 2-Furoyl-CoA (R02986, EC 6.2.1.31). Catalysed by 2-furoate---CoA ligase: MW290_03375.
  2-Furoyl-CoA => S-(5-Hydroxy-2-furoyl)-CoA. 2-Furoyl-CoA + Acceptor + H2O <=> S-(5-Hydroxy-2-furoyl)-CoA + Reduced acceptor (R02987, EC 1.3.99.8). Catalysed by 2-furoyl-CoA dehydrogenase large subunit: MW290_03390; 2-furoyl-CoA dehydrogenase FAD binding subunit: MW290_03385; 2-furoyl-CoA dehydrogenase 2Fe-2S iron sulfur subunit: MW290_03380.
  2-Oxoglutaryl-CoA => 2-Oxoglutarate. 2-Oxoglutaryl-CoA + H2O <=> 2-Oxoglutarate + CoA (R10210). Catalysed by 2-oxoglutaroyl-CoA hydrolase: MW290_03325.
  2,5-Furandicarboxylate => 2-Furoate. 2,5-Furandicarboxylate <=> 2-Furoate + CO2 (R10213). Catalysed by 2,5-furandicarboxylate decarboxylase 1: MW290_03370.
